A KEGG organism pathway
Organism: Candidatus Lucifugimonas marina (Prokaryotes > Bacteria > Chloroflexota > Lucifugimonas)
Projected from a reference pathway through KEGG orthologs, so not all of it need apply to this organism.
Only part of this genome's gene assignments is listed here.

[Reactions]
* D-Galactose <=> alpha-D-Galactose (R10619, EC 5.1.3.3). Catalysed by aldose 1-epimerase: GKN94_13630.
* D-Galactonate => 2-Dehydro-3-deoxy-D-galactonate. D-Galactonate <=> 2-Dehydro-3-deoxy-D-galactonate + H2O (R03033, EC 4.2.1.6). Catalysed by galactonate dehydratase: GKN94_00310, GKN94_01870, GKN94_13205.
* D-Tagatose 6-phosphate <=> D-Tagatose 1,6-bisphosphate. D-Tagatose 6-phosphate + ATP <=> D-Tagatose 1,6-bisphosphate + ADP (R03236, EC 2.7.1.11). Catalysed by ATP-dependent phosphofructokinase / diphosphate-dependent phosphofructokinase: GKN94_04715.
* alpha-D-Galactosyl-(1->3)-1D-myo-inositol <=> D-Galactose + myo-Inositol. alpha-D-Galactosyl-(1->3)-1D-myo-inositol + H2O <=> myo-Inositol + D-Galactose (R01194, EC 3.2.1.22). Catalysed by alpha-galactosidase: melA (GKN94_08030).
* Raffinose => Sucrose. Raffinose + H2O <=> D-Galactose + Sucrose (R01103, EC 3.2.1.22). Catalysed by alpha-galactosidase: melA.
* Melibiose => D-Galactose + D-Glucose. Melibiose + H2O <=> D-Galactose + D-Glucose (R01101, EC 3.2.1.22). Catalysed by alpha-galactosidase: melA.
* Stachyose => D-Galactose + Raffinose. Stachyose + H2O <=> Raffinose + D-Galactose (R03634, EC 3.2.1.22). Catalysed by alpha-galactosidase: melA.
* D-Gal alpha 1->6D-Gal alpha 1->6D-Glucose => Melibiose + D-Galactose. D-Gal alpha 1->6D-Gal alpha 1->6D-Glucose + H2O <=> D-Galactose + Melibiose (R05549, EC 3.2.1.22). Catalysed by alpha-galactosidase: melA.
* 3-beta-D-Galactosyl-sn-glycerol <=> Glycerol + D-Galactose. 3-beta-D-Galactosyl-sn-glycerol + H2O <=> D-Galactose + Glycerol (R01104, EC 3.2.1.22). Catalysed by alpha-galactosidase: melA.
* Epimelibiose <=> D-Mannose + D-Galactose. Epimelibiose + H2O <=> D-Mannose + D-Galactose (R01329, EC 3.2.1.22). Catalysed by alpha-galactosidase: melA.
* Melibiitol <=> D-Sorbitol + D-Galactose. Melibiitol + H2O <=> D-Sorbitol + D-Galactose (R02926, EC 3.2.1.22). Catalysed by alpha-galactosidase: melA.

This pathway is Galactose metabolism - Candidatus Lucifugimonas marina.
KEGG pathway lmaj00052
Class: Metabolism > Carbohydrate metabolism
